Novobiocin biosynthesis - Halanaerobium praevalens
KEGG pathway hpk00401
Organism: Halanaerobium praevalens (Prokaryotes > Bacteria > Clostridia > Halanaerobium)
Projected from a reference pathway through KEGG orthologs, so not all of it need apply to this organism.
Class: Metabolism > Biosynthesis of other secondary metabolites

[Reactions]
L-Tyrosine <=> 3-(4-Hydroxyphenyl)pyruvate. L-Tyrosine + 2-Oxoglutarate <=> 3-(4-Hydroxyphenyl)pyruvate + L-Glutamate (R00734, EC 2.6.1.1, 2.6.1.9). Catalysed by aspartate aminotransferase: Hprae_0889; histidinol-phosphate aminotransferase: Hprae_1997.
